Phospholipid metabolism in Geotalea uraniireducens Rf4

Class: Lipid metabolism. Proteins placed by automatic annotation (unreviewed entries).

Member: acyl phosphate:glycerol-3-phosphate acyltransferase (EC 2.3.1.275). Genes: plsY (Gura_3922, A5G8F2)
  an acyl phosphate + sn-glycerol 3-phosphate = a 1-acyl-sn-glycero-3-phosphate + phosphate [RHEA:34075]
